Organism: Homo sapiens

Components:
1. CUBN (Cubilin, UniProt O60494)
2. ZNF841 (Zinc finger protein 841, UniProt Q6ZN19)
3. CUL9 (Cullin-9, UniProt Q8IWT3)
4. UBE2F (NEDD8-conjugating enzyme UBE2F, UniProt Q969M7)
5. MRI1 (Methylthioribose-1-phosphate isomerase, UniProt Q9BV20)

hu.MAP: huMAP3_11309.1
Evidence: machine learning method evidence used in automatic assertion (ECO:0008004)

Complex: Predicted complex CUBN-CUL9-MRI1-UBE2F and others
Complex Portal accession: CPX-16419